L-proline biosynthesis in Fusobacterium ulcerans 12-1B

Class: Amino-acid biosynthesis. Proteins placed by automatic annotation (unreviewed entries).

Sub-pathway: L-glutamate 5-semialdehyde from L-glutamate
Step 1 of 2: glutamate 5-kinase (EC 2.7.2.11). Genes: proB (HMPREF0402_00581, H1PQ88)
  L-glutamate + ATP = L-glutamyl 5-phosphate + ADP [RHEA:14877]
Step 2 of 2: glutamate-5-semialdehyde dehydrogenase (EC 1.2.1.41). Genes: proA (HMPREF0402_04109, S2L1Y8)
  L-glutamate 5-semialdehyde + phosphate + NADP(+) = L-glutamyl 5-phosphate + NADPH + H(+) [RHEA:19541]

Sub-pathway: L-proline from L-glutamate 5-semialdehyde
Step 1 of 1: pyrroline-5-carboxylate reductase (EC 1.5.1.2). Genes: proC (HMPREF0402_01183, H1PRZ0)
  L-proline + NAD(+) = (S)-1-pyrroline-5-carboxylate + NADH + 2 H(+) [RHEA:14105]
  L-proline + NADP(+) = (S)-1-pyrroline-5-carboxylate + NADPH + 2 H(+) [RHEA:14109]
